L-proline biosynthesis in Salisediminibacterium beveridgei

Class: Amino-acid biosynthesis. Proteins placed by automatic annotation (unreviewed entries).

Sub-pathway: L-glutamate 5-semialdehyde from L-glutamate
Step 1 of 2: glutamate 5-kinase (EC 2.7.2.11). Genes: proB (BBEV_1639, A0A1D7QVG1)
  L-glutamate + ATP = L-glutamyl 5-phosphate + ADP [RHEA:14877]
Step 2 of 2: glutamate-5-semialdehyde dehydrogenase (EC 1.2.1.41). Genes: proA (BBEV_1637, A0A1D7QVL2)
  L-glutamate 5-semialdehyde + phosphate + NADP(+) = L-glutamyl 5-phosphate + NADPH + H(+) [RHEA:19541]

Sub-pathway: L-glutamate 5-semialdehyde from L-ornithine
Step 1 of 1: ornithine aminotransferase (EC 2.6.1.13). Genes: rocD (BBEV_2822, A0A1D7QYR6)
  a 2-oxocarboxylate + L-ornithine = L-glutamate 5-semialdehyde + an L-alpha-amino acid [RHEA:13877]

Sub-pathway: L-proline from L-glutamate 5-semialdehyde
Step 1 of 1: pyrroline-5-carboxylate reductase (EC 1.5.1.2). Genes: proI-1 (BBEV_0740, A0A1D7QSX7), proI-2 (BBEV_1352, A0A1D7QUQ3)
  L-proline + NADP(+) = (S)-1-pyrroline-5-carboxylate + NADPH + 2 H(+) [RHEA:14109]
  L-proline + NAD(+) = (S)-1-pyrroline-5-carboxylate + NADH + 2 H(+) [RHEA:14105]
